MapMan bin: Lipid metabolism > fatty acid metabolism > plastidial fatty acid synthase (ptFAS) system > termination of fatty acid chains > palmitoyl-ACP thioesterase (FATB)
Species: Manihot esculenta
Database: MapMan bin assignment (MapMan store resource 540)
Identifier: 5.1.4.7.2
Parent bin: Lipid metabolism > fatty acid metabolism > plastidial fatty acid synthase (ptFAS) system > termination of fatty acid chains

Genes assigned to this bin (3):
- manes.s047300
- LOC110603870 (palmitoyl-acyl carrier protein thioesterase, chloroplastic)
- LOC110600334 (palmitoyl-acyl carrier protein thioesterase, chloroplastic)
